Riboflavin metabolism - Capricornis sumatraensis (Sumatran serow)
KEGG pathway csum00740
Organism: Capricornis sumatraensis (Sumatran serow) (Eukaryotes > Animals > Mammals > Artiodactyla)
Genes are placed on KEGG's reference pathway by orthology. The organism may not use every step.
Class: Metabolism > Metabolism of cofactors and vitamins

Reactions:
- Riboflavin => FMN. ATP + Riboflavin <=> ADP + FMN (R00549, EC 2.7.1.26). Catalysed by riboflavin kinase: RFK (138081007).
- FMN => FAD. ATP + FMN <=> Diphosphate + FAD (R00161, EC 2.7.7.2). Catalysed by FAD synthetase: FLAD1 (138073535).
- FMN => Riboflavin. FMN + H2O <=> Riboflavin + Orthophosphate (R00548, EC 3.1.3.2). Catalysed by tartrate-resistant acid phosphatase type 5: ACP5 (138085988); low molecular weight phosphotyrosine protein phosphatase: ACP1 (138081046); lysosomal acid phosphatase: ACP2 (138093259).
- Riboflavin => Reduced riboflavin. Reduced riboflavin + NADP+ <=> Riboflavin + NADPH + H+ (R05707, EC 1.5.1.30). Catalysed by biliverdin reductase / flavin reductase: BLVRB (138096686).
- FAD => FMN. FAD + H2O <=> AMP + FMN (R00160, EC 3.6.1.9). Catalysed by ectonucleotide pyrophosphatase/phosphodiesterase family member 1/3: ENPP3 (138089614), ENPP1 (138089866).
- FAD => FADH2. FAD + NADPH + H+ <=> FADH2 + NADP+ (R09520, EC 1.5.1.30). Catalysed by biliverdin reductase / flavin reductase: BLVRB.
